Organism: Streptococcus uberis 0140J. Proteins placed by automatic annotation (unreviewed entries).

Sub-pathway: protein N(6)-(lipoyl)lysine from lipoate
Step 1 of 2: lipoate--protein ligase (EC 6.3.1.20). Genes: SUB1098 (B9DSF5)
  L-lysyl-[lipoyl-carrier protein] + (R)-lipoate + ATP = N(6)-[(R)-lipoyl]-L-lysyl-[lipoyl-carrier protein] + AMP + diphosphate + H(+) [RHEA:49288]

Pathway: protein lipoylation via exogenous pathway (protein modification) in Streptococcus uberis 0140J.
